# Cell cycle organisation > cell cycle control > cyclin-dependent regulation > cyclin activities > cyclin (CYCL)

Organism: Lotus japonicus
Source: MapMan bin assignment (PLAZA 5.0)

Genes assigned to this bin (1):
- Lj3g0003298

Identifier: 13.1.1.1.8
Parent bin: Cell cycle organisation > cell cycle control > cyclin-dependent regulation > cyclin activities
